Organism: Emberiza fucata. Proteins placed by automatic annotation (unreviewed entries).

Member: phosphatidylinositol-4,5-bisphosphate 3-kinase (EC 2.7.1.153); non-specific serine/threonine protein kinase (EC 2.7.11.1); phosphatidylinositol 3-kinase (EC 2.7.1.137); phosphatidylinositol-4-phosphate 3-kinase (EC 2.7.1.154). Genes: Pik3cg (EMBFUC_R10962, A0A7K4V819)
  a 1,2-diacyl-sn-glycero-3-phospho-(1D-myo-inositol-4,5-bisphosphate) + ATP = a 1,2-diacyl-sn-glycero-3-phospho-(1D-myo-inositol-3,4,5-trisphosphate) + ADP + H(+) [RHEA:21292]
  L-seryl-[protein] + ATP = O-phospho-L-seryl-[protein] + ADP + H(+) [RHEA:17989]
  a 1,2-diacyl-sn-glycero-3-phospho-(1D-myo-inositol) + ATP = a 1,2-diacyl-sn-glycero-3-phospho-(1D-myo-inositol-3-phosphate) + ADP + H(+) [RHEA:12709]
  a 1,2-diacyl-sn-glycero-3-phospho-(1D-myo-inositol 4-phosphate) + ATP = a 1,2-diacyl-sn-glycero-3-phospho-(1D-myo-inositol-3,4-bisphosphate) + ADP + H(+) [RHEA:18373]
Member: phosphatidylinositol-4,5-bisphosphate 3-kinase (EC 2.7.1.153); phosphatidylinositol 3-kinase (EC 2.7.1.137). Genes: Pik3cd (EMBFUC_R03154, A0A7K4V9Y0)
  a 1,2-diacyl-sn-glycero-3-phospho-(1D-myo-inositol-4,5-bisphosphate) + ATP = a 1,2-diacyl-sn-glycero-3-phospho-(1D-myo-inositol-3,4,5-trisphosphate) + ADP + H(+) [RHEA:21292]
  1-octadecanoyl-2-(5Z,8Z,11Z,14Z)-eicosatetraenoyl-sn-glycero-3-phospho-1D-myo-inositol 4,5-bisphosphate + ATP = 1-octadecanoyl-2-(5Z,8Z,11Z,14Z-eicosatetraenoyl)-sn-glycero-3-phospho-(1D-myo-inositol 3,4,5-triphosphate) + ADP + H(+) [RHEA:43396]
  a 1,2-diacyl-sn-glycero-3-phospho-(1D-myo-inositol) + ATP = a 1,2-diacyl-sn-glycero-3-phospho-(1D-myo-inositol-3-phosphate) + ADP + H(+) [RHEA:12709]

Pathway: phosphatidylinositol phosphate biosynthesis (phospholipid metabolism) in Emberiza fucata.
